Adenosylcobalamin biosynthesis in Camelimonas lactis

Class: Cofactor biosynthesis. Proteins placed by automatic annotation (unreviewed entries).

Sub-pathway: cob(II)yrinate a,c-diamide from precorrin-2 (aerobic route)
Step 9 of 10: hydrogenobyrinic acid a,c-diamide synthase (glutamine-hydrolyzing) (EC 6.3.5.9). Genes: cobB (EV666_102127, A0A4R2GVZ7)
  hydrogenobyrinate + 2 L-glutamine + 2 ATP + 2 H2O = hydrogenobyrinate a,c-diamide + 2 L-glutamate + 2 ADP + 2 phosphate + 2 H(+) [RHEA:12544]

Sub-pathway: adenosylcobalamin from cob(II)yrinate a,c-diamide
Step 2 of 7: corrinoid adenosyltransferase (EC 2.5.1.17). Genes: EV666_101165 (A0A4R2GZ52)
  2 cob(II)yrinate a,c diamide + reduced [electron-transfer flavoprotein] + 2 ATP = 2 adenosylcob(III)yrinate a,c-diamide + 2 triphosphate + oxidized [electron-transfer flavoprotein] + 3 H(+) [RHEA:11528]
  2 cob(II)alamin + reduced [electron-transfer flavoprotein] + 2 ATP = 2 adenosylcob(III)alamin + 2 triphosphate + oxidized [electron-transfer flavoprotein] + 3 H(+) [RHEA:28671]
Step 2 of 7: corrinoid adenosyltransferase (EC 2.5.1.17). Genes: EV666_102113 (A0A4R2GWD5)
  2 cob(II)alamin + reduced [electron-transfer flavoprotein] + 2 ATP = 2 adenosylcob(III)alamin + 2 triphosphate + oxidized [electron-transfer flavoprotein] + 3 H(+) [RHEA:28671]
  2 cob(II)yrinate a,c diamide + reduced [electron-transfer flavoprotein] + 2 ATP = 2 adenosylcob(III)yrinate a,c-diamide + 2 triphosphate + oxidized [electron-transfer flavoprotein] + 3 H(+) [RHEA:11528]
Step 5 of 7: adenosylcobinamide-phosphate guanylyltransferase (EC 2.7.7.62); adenosylcobinamide kinase (EC 2.7.1.156). Genes: EV666_103114 (A0A4V6NMV0)
  adenosylcob(III)inamide phosphate + GTP + H(+) = adenosylcob(III)inamide-GDP + diphosphate [RHEA:22712]
  adenosylcob(III)inamide + GTP = adenosylcob(III)inamide phosphate + GDP + H(+) [RHEA:15765]
  adenosylcob(III)inamide + ATP = adenosylcob(III)inamide phosphate + ADP + H(+) [RHEA:15769]
Step 7 of 7: adenosylcobinamide-GDP ribazoletransferase (EC 2.7.8.26). Genes: cobS (EV666_106172, A0A4R2GTB2)
  alpha-ribazole 5'-phosphate + adenosylcob(III)inamide-GDP = adenosylcob(III)alamin 5'-phosphate + GMP + H(+) [RHEA:23560]
  alpha-ribazole + adenosylcob(III)inamide-GDP = adenosylcob(III)alamin + GMP + H(+) [RHEA:16049]

Not placed at a step:
Member: threonine-phosphate decarboxylase (EC 4.1.1.81). Genes: EV666_102130 (A0A4R2GZ45)
  O-phospho-L-threonine + H(+) = (R)-1-aminopropan-2-yl phosphate + CO2 [RHEA:11492]
Other members. Genes: EV666_102119 (A0A4R2GVY4), EV666_102121 (A0A4R2GWH0), cobD (EV666_102131, A0A4R2GWI1), EV666_102122 (A0A4R2GWI4), cobQ (EV666_102132, A0A4R2GWJ7), EV666_102123 (A0A4R2GXE6), EV666_102120 (A0A4R2GZ36), EV666_102125 (A0A4V6NMV4)
